L-proline degradation into L-glutamate in Amycolatopsis dendrobii

Class: Amino-acid degradation. Proteins placed by automatic annotation (unreviewed entries).

Sub-pathway: L-glutamate from L-proline
Step 1 of 2: proline dehydrogenase (EC 1.5.5.2). Genes: H4281_09465 (A0A7W3VUG0)
  L-proline + a quinone = (S)-1-pyrroline-5-carboxylate + a quinol + H(+) [RHEA:23784]
Step 2 of 2: L-glutamate gamma-semialdehyde dehydrogenase (EC 1.2.1.88). Genes: pruA (H4281_09470, A0A7W3Z9F4)
  L-glutamate 5-semialdehyde + NAD(+) + H2O = L-glutamate + NADH + 2 H(+) [RHEA:30235]
